Organism: Streptomyces roseus. Proteins placed by automatic annotation (unreviewed entries).

Sub-pathway: L-glutamate from L-proline
Step 1 of 2: proline dehydrogenase (EC 1.5.5.2). Genes: ACS04_08930 (A0A0J6XVF8)
  L-proline + a quinone = (S)-1-pyrroline-5-carboxylate + a quinol + H(+) [RHEA:23784]
Step 2 of 2: L-glutamate gamma-semialdehyde dehydrogenase (EC 1.2.1.88). Genes: ACS04_08925 (A0A0J7AM65)
  L-glutamate 5-semialdehyde + NAD(+) + H2O = L-glutamate + NADH + 2 H(+) [RHEA:30235]

Pathway: L-proline degradation into L-glutamate (amino-acid degradation) in Streptomyces roseus.
